Organism: Aspergillus ochraceoroseus. Proteins placed by automatic annotation (unreviewed entries).

Other members. Genes: AOCH_005891 (A0A0F8VRM8), AOCH_005142 (A0A0F8X027)

Pathway: oxidative phosphorylation (energy metabolism) in Aspergillus ochraceoroseus.
